Organism: Candidatus Comchoanobacter bicostacola Comchoano-1, genome GCF_024172705.1 (Gammaproteobacteria); 2 of 27 orthologous groups of one pathway present.

- GspD, Type II/type III secretion systems/type IV pilus secretin GspD/PulD/PilQ/YscC/InvG/EscC/HrcC,GspD/ SctC family (COG1450): MMH89_RS00085 (WP_258568349.1, 396 aa)
- PilT, Type IV pilus retraction ATPase PilT/PilU (COG2805): MMH89_RS04195 (WP_258568196.1, 380 aa)
Not found in this genome: EpsS (COG6003), FimT (COG4970), GspC (COG3031), GspE (COG2804), GspF (COG1459), GspL (COG4972), GspM (COG3166), GspN (COG6001), GspO (COG1989), GspO (COG2165), GspS (COG6002), ComE (COG4796), PulJ (COG4795), PilO (COG3167), FimV (COG3170), PilA (COG4969), PilE (COG4968), PilF (COG3063), PilJ (COG6004), PilV (COG4967), PilW (COG4966), PilX (COG4726), PilY1 (COG3419), PilX2 (COG6006), PilY2 (COG6005)

Pathway or system: Type II secretion/Type IV pili.
